A KEGG organism pathway
Organism: Panthera tigris altaica (Amur tiger) (Eukaryotes > Animals > Mammals > Carnivora)
Genes are placed on KEGG's reference pathway by orthology. The organism may not use every step.

Interactions and regulation (reference wiring, genes placed by orthology):
- TLR4 indirectly activates TICAM1.
- TICAM1 indirectly induces expression of IFNB1, CCL5 and CCL2.
- IFNG activates IFNGR1/IFNGR2.
- IFNGR1/IFNGR2 indirectly activates NOS2.
- TNF activates TNFRSF1A.
- TNFRSF1A indirectly activates NOS2.
- The complex of TLR6 + 102962241 [TLR2]/102964242 [TLR2] activates MYD88.
- MYD88 activates IRAK4.
- MYD88 indirectly activates NOS2.
- IRAK4 activates TRAF6.
- TRAF6 indirectly activates MAP2K4 and IKBKG/CHUK/IKBKB.
- TRAF6 indirectly activates MAPK3/MAPK1 and MAPK12 group (MAPK12, MAPK11, MAPK13, MAPK14) by phosphorylation.
- MAP2K4 activates MAPK8/MAPK10/MAPK9 by phosphorylation.
- MAPK8/MAPK10/MAPK9 activates FOS/JUN by phosphorylation.
- FOS/JUN induces expression of IFNB1, CCL5, CCL2, TNF, IL12A/IL12B, IL6, IL8/102953898 [IL8] and CCL3/102959458 [CCL3].
- MAPK12 group activates FOS/JUN.
- MAPK12 group indirectly activates PPP2R1A group (PPP2R1A, PPP2R1B, PPP2R2D, PPP2R2B, PPP2R2A, PPP2R2C, PPP2CA, PPP2CB).
- PPP2R1A group inhibits IRAK4 by dephosphorylation.
- MAPK3/MAPK1 activates FOS/JUN.
- IKBKG/CHUK/IKBKB phosphorylates NFKBIA.
- NFKBIA dissociates from NFKB1/RELA.
- NFKB1/RELA activates PPP2R1A group.
- NFKB1/RELA induces expression of IL1B.
- TLR9 activates MYD88.
- CALR inhibits C1QA/C1QB/C1QC.
- IL10 indirectly inhibits NOS2.
- TGFB1/TGFB2/TGFB3 indirectly inhibits NOS2.
- 102965986 [ACE]/102966279 [ACE] inhibits KNG1.
- KNG1 activates BDKRB2.
- BDKRB2 activates GNAQ group (GNAQ, GNA11, GNA14, GNA15).
- GNAQ group indirectly activates PLCB2 group (PLCB2, PLCB4, PLCB1, PLCB3).
- GNAI3 group (GNAI3, GNAI1, GNAI2, GNAO1) indirectly activates PLCB2 group.
- GNAS/GNAL indirectly activates ADCY1.
- PIK3R3 group (PIK3R3, PIK3R1, PIK3R2, PIK3CD, PIK3CA, PIK3CB) activates AKT3/AKT2 via Phosphatidylinositol-3,4,5-trisphosphate.
- FASLG activates FAS.
- The complex of TGFBR1 + TGFBR2 activates SMAD2 by phosphorylation.
- SMAD2 induces expression of SERPINE1.
- CFLAR inhibits CASP8.
- FAS indirectly activates CASP8.
- CASP8 indirectly activates NFKBIA.
- NFKB1/RELA induces expression of IL2.
- CD3D group (CD3D, CD3E, CD3G, CD247) indirectly activates CASP8.

Genes:
- PIK3CD (102953082): phosphatidylinositol-4,5-bisphosphate 3-kinase catalytic subunit delta [K00922; EC 2.7.1.153]
- PIK3CA (102965070): phosphatidylinositol-4,5-bisphosphate 3-kinase catalytic subunit alpha [K00922; EC 2.7.1.153]
- PIK3CB (102972487): phosphatidylinositol-4,5-bisphosphate 3-kinase catalytic subunit beta [K00922; EC 2.7.1.153]
- 102965986: angiotensin-converting enzyme-like [K01283; EC 3.4.15.1]
- 102966279: angiotensin-converting enzyme-like [K01283; EC 3.4.15.1]
- NFKB1 (102964232): nuclear factor kappa B subunit 1 [K02580]
- PIK3R3 (102949853): phosphoinositide-3-kinase regulatory subunit 3 [K02649]
- PIK3R1 (102952993): phosphoinositide-3-kinase regulatory subunit 1 [K02649]
- PIK3R2 (102967709): phosphoinositide-3-kinase regulatory subunit 2 [K02649]
- TNF (102958919): tumor necrosis factor [K03156]
- TNFRSF1A (102956793): TNF receptor superfamily member 1A [K03158]
- TRAF6 (102960157): TNF receptor associated factor 6 [K03175; EC 2.3.2.27]
- PPP2R1A (102951141): protein phosphatase 2 scaffold subunit Aalpha [K03456]
- PPP2R1B (102961543): protein phosphatase 2 scaffold subunit Abeta [K03456]
- KNG1 (102960528): kininogen 1 [K03898]
- BDKRB2 (102961054): bradykinin receptor B2 [K03916]
- SERPINE1 (102972312): serpin family E member 1 [K03982]
- C1QA (102971698): complement C1q A chain [K03986]
- C1QB (102972468): complement C1q B chain [K03987]
- C1QC (102972183): complement C1q C chain [K03988]
- 102951325: complement C3-like [K03990]
- C3 (102968028): complement C3 [K03990]
- 102968326: complement C3-like [K03990]
- PPP2R2D (102949872): protein phosphatase 2 regulatory subunit Bdelta [K04354]
- PPP2R2B (102951261): protein phosphatase 2 regulatory subunit Bbeta [K04354]
- PPP2R2A (102952971): protein phosphatase 2 regulatory subunit Balpha [K04354]
- PPP2R2C (102970289): protein phosphatase 2 regulatory subunit Bgamma [K04354]
- MAPK3 (102960964): mitogen-activated protein kinase 3 [K04371; EC 2.7.11.24]
- MAPK1 (102964841): mitogen-activated protein kinase 1 [K04371; EC 2.7.11.24]
- FOS (102952769): Fos proto-oncogene, AP-1 transcription factor subunit [K04379]
- PPP2CA (102954008): protein phosphatase 2 catalytic subunit alpha [K04382; EC 3.1.3.16]
- PPP2CB (102956715): protein phosphatase 2 catalytic subunit beta [K04382; EC 3.1.3.16]
- TGFBR2 (102958413): transforming growth factor beta receptor 2 [K04388; EC 2.7.11.30]
- FASLG (102953222): Fas ligand [K04389]
- FAS (102958442): Fas cell surface death receptor [K04390]
- CASP8 (102962460): caspase 8 [K04398; EC 3.4.22.61]
- MAP2K4 (102966812): mitogen-activated protein kinase kinase 4 [K04430; EC 2.7.12.2]
- MAPK8 (102950880): mitogen-activated protein kinase 8 [K04440; EC 2.7.11.24]
- MAPK10 (102959159): mitogen-activated protein kinase 10 [K04440; EC 2.7.11.24]
- MAPK9 (102963096): mitogen-activated protein kinase 9 [K04440; EC 2.7.11.24]
- MAPK12 (102960306): mitogen-activated protein kinase 12 [K04441; EC 2.7.11.24]
- MAPK11 (102960590): mitogen-activated protein kinase 11 [K04441; EC 2.7.11.24]
- MAPK13 (102968191): mitogen-activated protein kinase 13 [K04441; EC 2.7.11.24]
- MAPK14 (102968482): mitogen-activated protein kinase 14 [K04441; EC 2.7.11.24]
- JUN (102958666): Jun proto-oncogene, AP-1 transcription factor subunit [K04448]
- AKT3 (102952603): AKT serine/threonine kinase 3 [K04456; EC 2.7.11.1]
- AKT2 (102954757): AKT serine/threonine kinase 2 [K04456; EC 2.7.11.1]
- CHUK (102949289): conserved helix-loop-helix ubiquitous kinase [K04467; EC 2.7.11.10]
- SMAD2 (102971687): SMAD family member 2 [K04500]
- IL1B (102951272): interleukin 1 beta [K04519]
- GNAO1 (102958483): G protein subunit alpha o1 [K04534]
- GNAI3 (102951159): G protein subunit alpha i3 [K04630]
- GNAI1 (102954501): G protein subunit alpha i1 [K04630]
- GNAI2 (102962946): G protein subunit alpha i2 [K04630]
- GNAS (102964541): GNAS complex locus [K04632]
- GNAL (102952450): guanine nucleotide-binding protein G(olf) subunit alpha [K04633]
- GNAQ (102954227): G protein subunit alpha q [K04634]
- GNA11 (107181018): G protein subunit alpha 11 [K04635]
- GNA14 (102953944): guanine nucleotide-binding protein subunit alpha-14 [K04636]
- GNA15 (102961627): guanine nucleotide-binding protein subunit alpha-15 [K04637]
- TGFBR1 (102950020): transforming growth factor beta receptor 1 [K04674; EC 2.7.11.30]
- IFNG (102963756): interferon gamma [K04687]
- CFLAR (102963219): CASP8 and FADD like apoptosis regulator [K04724]
- MYD88 (102952059): myeloid differentiation primary response 88 [K04729]
- IRAK4 (102962570): interleukin 1 receptor associated kinase 4 [K04733; EC 2.7.11.1]
- NFKBIA (102956127): NFKB inhibitor alpha [K04734]
- RELA (102951132): RELA proto-oncogene, NF-kB subunit [K04735]
- IFNGR1 (102952498): interferon gamma receptor 1 [K05132]
- IFNGR2 (102955729): interferon gamma receptor 2 [K05133]
- IL6 (102968780): interleukin 6 [K05405]
- IL12A (102971802): interleukin 12A [K05406]
- CCL3 (102959181): C-C motif chemokine 3 [K05408]
- 102959458: C-C motif chemokine 3-like [K05408]
- IFNB1 (102960421): interferon beta 1 [K05415]
- IL12B (102959546): interleukin 12B [K05425]
- IL2 (102957506): interleukin 2 [K05429]
- IL10 (102957558): interleukin 10 [K05443]
- TICAM1 (102951327): toll like receptor adaptor molecule 1 [K05842]
- PLCB2 (102959485): phospholipase C beta 2 [K05858; EC 3.1.4.11]
- PLCB4 (102960646): phospholipase C beta 4 [K05858; EC 3.1.4.11]
- PLCB1 (102961121): phospholipase C beta 1 [K05858; EC 3.1.4.11]
- PLCB3 (102961437): phospholipase C beta 3 [K05858; EC 3.1.4.11]
- CD3D (102969057): CD3d molecule [K06450]
- CD3E (102969557): CD3e molecule [K06451]
- CD3G (102968170): CD3g molecule [K06452]
- CD247 (102948605): CD247 molecule [K06453]
- IKBKB (102963734): inhibitor of nuclear factor kappa B kinase subunit beta [K07209; EC 2.7.11.10]
- IKBKG (102967956): inhibitor of nuclear factor kappa B kinase subunit gamma [K07210]
- ADCY1 (102961712): adenylate cyclase 1 [K08041; EC 4.6.1.1]
- CALR (102964419): calreticulin [K08057]
- IL8 (102953024): interleukin-8 [K10030]
- 102953898: interleukin-8-like [K10030]
- 102962241: toll-like receptor 2 [K10159]
- 102964242: toll-like receptor 2 [K10159]
- TLR4 (102959529): toll like receptor 4 [K10160]
- TLR9 (102969160): toll like receptor 9 [K10161]
- TLR6 (102956461): toll like receptor 6 [K10169]
- CCL5 (102960781): C-C motif chemokine ligand 5 [K12499]
- NOS2 (102950049): nitric oxide synthase 2 [K13241; EC 1.14.13.39]
- TGFB1 (102951285): transforming growth factor beta 1 [K13375]
- TGFB2 (102951894): transforming growth factor beta 2 [K13376]
- TGFB3 (102949760): transforming growth factor beta 3 [K13377]
- CCL2 (102967278): C-C motif chemokine 2 [K14624]

The pathway described above: Chagas disease - Panthera tigris altaica (Amur tiger)
KEGG pathway ptg05142
Class: Human Diseases > Infectious disease: parasitic
